Switching of origins to a post-replicative state

Organism: Bos taurus
Source: Reactome R-BTA-69052

Inferred computationally, by protein orthology, from the curated human pathway; names of forms and residue numbers follow that pathway's proteins.

Parent pathway: Synthesis of DNA
Child pathways:
- CDK-mediated phosphorylation and removal of Cdc6
- Orc1 removal from chromatin

Steps (the source gives no order):

1. CDT1 binds geminin
Equation: GMNN + CDT1 -> CDT1:GMNN
Compartment: nucleoplasm
Where:
  CDT1:GMNN = complex of GMNN, CDT1
References, PMID: 25231993, 11125146
Follows, from another pathway: Cdt1 is displaced from the pre-replicative complex (in Activation of the pre-replicative complex)

2. Rearrangement and mobilization of Mcm2-7
Equation: MCM2-7 -> MCM5 + MCM2 + MCM4:MCM6:MCM7 + MCM3
Compartment: nucleoplasm
Where:
  MCM2-7 = complex of MCM3:MCM5, MCM2:MCM4:MCM6:MCM7
  MCM3:MCM5 = complex of MCM5, MCM3
  MCM2:MCM4:MCM6:MCM7 = complex of MCM2, MCM4:MCM6:MCM7
  MCM4:MCM6:MCM7 = complex of MCM4, MCM7, MCM6
References, PMID: 11282021, 9305914, 9335335, 12364596, 10567526, 11454864, 10872463, 10677495, 10748114, 10884341, 10834843, 10611290

Participating genes (sub-pathways included) (79): A0A3Q1LNF8, A0A3Q1M862, ADRM1, ANAPC1, ANAPC10, ANAPC11, ANAPC15, ANAPC16, ANAPC2, ANAPC4, ANAPC5, ANAPC7, CCNA1, CCNA2, CCNE1, CCNE2, CDC16, CDC23, CDC26, CDC27, CDC6, CDK2, CDT1, CUL1, FZR1, GMNN, MCM2, MCM3, MCM4, MCM5, MCM6, MCM7, MCM8, ORC1, ORC2, ORC3, ORC4, ORC5, ORC6, PSMA1, PSMA2, PSMA3, PSMA4, PSMA5, PSMA6, PSMA7, PSMB1, PSMB2, PSMB3, PSMB4, PSMB5, PSMB6, PSMB7, PSMC1, PSMC2, PSMC3, PSMC4, PSMC5, PSMC6, PSMD1, PSMD11, PSMD12, PSMD13, PSMD14, PSMD2, PSMD3, PSMD6, PSMD7, PSMD8, RPS27A, SKP1, SKP2, UBA52, UBB, UBC, UBE2C, UBE2D1, UBE2E1, UBE2S